Organism: Lactuca sativa
Source: MapMan bin assignment (PLAZA 5.0)

Genes assigned to this bin (5):
Lsat_1_v5_gn_0_25680, Lsat_1_v5_gn_2_102720, Lsat_1_v5_gn_5_155420, Lsat_1_v5_gn_5_164060, Lsat_1_v5_gn_8_150000

MapMan bin: Protein homeostasis > ubiquitin-proteasome system > ubiquitin-fold protein deconjugation > ubiquitin deconjugation > OTU deubiquitinase activities > deubiquitinase (OTU3-4)
Identifier: 19.2.3.1.2.3
Parent bin: Protein homeostasis > ubiquitin-proteasome system > ubiquitin-fold protein deconjugation > ubiquitin deconjugation > OTU deubiquitinase activities
